Polypeptide chain elongation in Maribacter hydrothermalis

Class: Protein biosynthesis. Proteins placed by automatic annotation (unreviewed entries).

Other members. Genes: efp (A9200_05380, A0A1B7Z8S0)
